Transport, Outer Membrane in Tepidibacter formicigenes DSM 15518
Subsystem of EMBL GEMs Tepidibacter formicigenes DSM 15518, a genome-scale metabolic model of Tepidibacter formicigenes DSM 15518. It holds 4 reactions and 1 gene.
The model file names no subsystems; reactions are grouped by the subsystem or pathway that their identifiers have in BiGG, VMH, KEGG or MetaCyc, so a group may be only a fragment of its pathway.

1. 3-methylbutanoic acid transport via diffusion (extracellular to periplasm) (3MBtex)
   3-Methylbutanoic acid [extracellular space] <-> 3-Methylbutanoic acid [periplasm]
   Genes: WP_072886393.1

2. Guanine transport via diffusion (extracellular to periplasm) (GUAtex)
   Guanine [extracellular space] <-> Guanine [periplasm]
   Genes: WP_072886393.1

3. Protoheme transport irreversible out via diffusion (periplasm to extracellular) (PHEMEtiex)
   Protoheme [periplasm] -> Protoheme [extracellular space]

4. Toluene  outer membrane porin transport (TOLtex)
   Toluene [extracellular space] <-> Toluene [periplasm]
   Genes: WP_072886393.1